Organism: Brachionus calyciflorus. Proteins placed by automatic annotation (unreviewed entries).

Sub-pathway: L-serine from 3-phospho-D-glycerate
Step 2 of 3: phosphoserine transaminase (EC 2.6.1.52). Genes: OXX778_LOCUS8375 (A0A813VM33)
  O-phospho-L-serine + 2-oxoglutarate = 3-phosphooxypyruvate + L-glutamate [RHEA:14329]
  4-(phosphooxy)-L-threonine + 2-oxoglutarate = (R)-3-hydroxy-2-oxo-4-phosphooxybutanoate + L-glutamate [RHEA:16573]

Not placed at a step:
Other members. Genes: OXX778_LOCUS975 (A0A813M3B0), OXX778_LOCUS12723 (A0A814BFC3)

Pathway: L-serine biosynthesis (amino-acid biosynthesis) in Brachionus calyciflorus.
